Organism: Thermoactinomyces vulgaris 2H, genome GCF_005886755.1 (Bacilli); 6 of 7 orthologous groups of one pathway present.

- SsuD, Pyrimidine monooxygenase RutA (COG2141; EC 1.14.99.46): FA954_RS04785 (WP_138614898.1, 358 aa), FA954_RS09705 (WP_138615048.1, 381 aa), FA954_RS09945 (WP_037993655.1, 334 aa)
- RidA, Enamine deaminase RidA (COG0251; EC 3.5.99.10): FA954_RS00805 (WP_037998034.1, 125 aa)
- NfnB, Malonic semialdehyde reductase (COG0778; EC 1.1.1.298): FA954_RS03140 (WP_037993027.1, 203 aa), FA954_RS07460 (WP_037996041.1, 249 aa), FA954_RS12380 (WP_197051996.1, 224 aa)
- YdfG, 3-hydroxy acid dehydrogenase (COG4221; 1.1.1.298;EC 1.1.1.381): FA954_RS08600 (WP_037997551.1, 231 aa)
- RutF, NADH-flavin reductase (COG1853; EC 1.5.1.42): FA954_RS09255 (WP_049719918.1, 220 aa)
- UraA, Xanthine/uracil permease (COG2233): FA954_RS02270 (WP_121874333.1, 441 aa), FA954_RS06005 (WP_037994932.1, 454 aa)
Not found in this genome: PncA (COG1335)

Pathway or system: Pyrimidine degradation.
